SWI5: predicted functional interactions
Reactome functional interaction network. Organism: Homo sapiens.

- SWI5 has a predicted functional interaction (classifier score) with MMS22L (0.90), RAD9B (0.90), SFR1 (0.99).